53378.3 (emmamglass/ProbioticsAndWomensHealth): Pantothenate and CoA biosynthesis
Organism: Mycobacterium paraffinicum
14 reactions and 27 genes.
The model file names no subsystems; reactions are grouped by the subsystem or pathway that their identifiers have in BiGG, VMH, KEGG or MetaCyc, so a group may be only a fragment of its pathway.
The model names genes by KEGG entries, such as mit:OCO_17180. These are probably homologs, not this organism's own genes.

1. CoA:apo-[acyl-carrier-protein] pantetheinephosphotransferase, EC 2.7.8.-, 2.7.8.7
   apo-ACP + CoA <=> ACP + Adenosine 3-5-bisphosphate  (cytosol)
   Genes: mit:OCO_17180

2. Acetolactate Synthase, EC 2.2.1.6
   2 Pyruvate + H+ => ALCTT + CO2  (cytosol)
   Genes: mshg:MSG_00428 or mfj:MFLOJ_41250 or msa:Mycsm_04004 or amyy:YIM_06060 or mpa:MAP_3037c or mia:OCU_36750 or mav:MAV_2895 or mdx:BTO20_16975 or sho:SHJGH_1504 or mavi:RC58_01245 or mhad:B586_18540

3. 2,3-Dihydroxy-3-Methylbutanoate:Nadp+ Oxidoreductase (Isomerizing), EC 1.1.1.86
   NADPH + H+ + ALCTT <=> 2,3-Dihydroxy-isovalerate + NADP  (cytosol)
   Genes: mchi:AN480_19390

4. 2,3-Dihydroxy-3-methylbutanoate hydro-lyase, EC 4.2.1.9
   2,3-Dihydroxy-isovalerate => H2O + 3-Methyl-2-oxobutanoate  (cytosol)
   Genes: myo:OEM_49230

5. 3-CH3-2-OXOBUTANOATE-OH-CH3-XFER-RXN, EC 2.1.2.11
   H2O + 3-Methyl-2-oxobutanoate + 5-10-Methylenetetrahydrofolate <=> Tetrahydrofolate + 2-Dehydropantoate  (cytosol)
   Genes: mmal:CKJ54_09905

6. (R)-Pantoate:NADP+ 2-oxidoreductase, EC 1.1.1.169
   Pantoate + NADP <=> 2-Dehydropantoate + NADPH + H+  (cytosol)
   Genes: mnv:MNVI_36400 or star:G3545_20720 or mmal:CKJ54_15285 or cphy:B5808_16910 or mkm:Mkms_2354

7. ATP:pantothenate 4'-phosphotransferase, EC 2.7.1.33, 2.7.1.34
   Pantetheine + ATP <=> Phosphopantetheine + ADP + H+  (cytosol)
   Genes: cms:CMS2660 or mpa:MAP_2700 or mpa:MAP_0458

8. Pantetheine-Phosphate Adenylyltransferase, EC 2.7.7.3
   ATP + Phosphopantetheine => PPi + Dephospho-CoA  (cytosol)
   Genes: mid:MIP_05490

9. Dephospho-Coa Kinase, EC 2.7.1.24
   ATP + Dephospho-CoA => ADP + CoA + H+  (cytosol)
   Genes: mmal:CKJ54_13700

10. ATP:pantothenate 4'-phosphotransferase, EC 2.7.1.33
   N-Pantothenoylcysteine + ATP <=> (R)-4'-Phosphopantothenoyl-L-cysteine + ADP + H+  (cytosol)
   Genes: cms:CMS2660 or mpa:MAP_2700 or mpa:MAP_0458

11. N-[(R)-4'-Phosphopantothenoyl]-L-cysteine carboxy-lyase, EC 4.1.1.36
   (R)-4'-Phosphopantothenoyl-L-cysteine + H+ => CO2 + Phosphopantetheine  (cytosol)
   Genes: myo:OEM_31880 or rpe:RPE_0467

12. ATP:pantothenate 4-phosphotransferase
   H2O [cytosol] + ATP [cytosol] + PAN [extracellular] => ADP [cytosol] + Phosphate [cytosol] + H+ [cytosol] + PAN [cytosol]

13. ATP:pantothenate 4'-phosphotransferase, EC 2.7.1.33
   PAN + ATP <=> 4-phosphopantothenate + ADP + H+  (cytosol)
   Genes: cms:CMS2660 or mpa:MAP_2700 or mpa:MAP_0458

14. (R)-4'-Phosphopantothenate:L-Cysteine Ligase, EC 6.3.2.5
   4-phosphopantothenate + CTP + L-Cysteine => PPi + CMP + 2 H+ + (R)-4'-Phosphopantothenoyl-L-cysteine  (cytosol)
   Genes: myo:OEM_31880 or rpe:RPE_0467

Genes: mit:OCO_17180, mshg:MSG_00428, mfj:MFLOJ_41250, msa:Mycsm_04004, amyy:YIM_06060, mpa:MAP_3037c, mia:OCU_36750, mav:MAV_2895, mdx:BTO20_16975, sho:SHJGH_1504, mavi:RC58_01245, mhad:B586_18540, mchi:AN480_19390, mmal:CKJ54_13700, cms:CMS2660, mpa:MAP_2700, mpa:MAP_0458, myo:OEM_31880, rpe:RPE_0467, mnv:MNVI_36400, star:G3545_20720, mmal:CKJ54_15285, cphy:B5808_16910, mkm:Mkms_2354, mmal:CKJ54_09905, mid:MIP_05490, myo:OEM_49230